Starch biosynthesis in Cucumis melo

Class: Glycan biosynthesis. Proteins placed by automatic annotation (unreviewed entries).

Member: glucose-1-phosphate adenylyltransferase (EC 2.7.7.27). Genes: msf1 (O22629), mlf1 (O22630), mlf2 (O22631), LOC103483730 (A0A1S3AWP9), LOC103497941 (A0A1S3C7Q3)
  alpha-D-glucose 1-phosphate + ATP + H(+) = ADP-alpha-D-glucose + diphosphate [RHEA:12120]
Member: starch synthase (EC 2.4.1.21). Genes: LOC103484387 (A0A1S3AYV6), LOC103484900 (A0A1S3B169), LOC103485270 (A0A1S3B3A4)
  [(1->4)-alpha-D-glucosyl](n) + ADP-alpha-D-glucose = [(1->4)-alpha-D-glucosyl](n+1) + ADP + H(+) [RHEA:18189]
Other members. Genes: LOC103500489 (A0A1S2X8R8), MLF2 (A0A1S2X8T6), LOC103499687 (A0A1S2XAH1), LOC103482870 (A0A1S3AU66), LOC103486585 (A0A1S3B7C8), LOC103486994 (A0A1S3B7Z7), LOC103490131 (A0A1S3BIP3), LOC103502624 (A0A1S3CMX9)
